Fructose and mannose metabolism in Chlamydomonas reinhardtii
Subsystem of Path2Models BMID000000140487, a genome-scale metabolic model of Chlamydomonas reinhardtii. It holds 13 reactions and 14 genes.
The model assigns no subsystems; reactions are grouped by the KEGG pathway of their KEGG reaction, so a group may be only a fragment of its pathway. Arrows are two-way because the pipeline did not curate directions.

1. D-fructose-1,6-bisphosphate D-glyceraldehyde-3-phosphate-lyase (glycerone-phosphate-forming) (MNXR2184_i), EC 4.1.2.13
   D-fructofuranose 1,6-bisphosphate(4-) ⇌ D-glyceraldehyde 3-phosphate + glycerone phosphate  (intracellular)
   Genes: CHLRE_01g006950v5 or CHLRE_02g115650v5 or CHLRE_05g234550v5 or CHLRE_02g093450v5

2. D-glyceraldehyde-3-phosphate aldose-ketose-isomerase (MNXR5115_i), EC 5.3.1.1
   glycerone phosphate ⇌ D-glyceraldehyde 3-phosphate  (intracellular)
   Genes: CHLRE_01g029300v5

3. D-Fructose 1-phosphate D-glyceraldehyde-3-phosphate-lyase (MNXR2185_i), EC 4.1.2.13
   D-glyceraldehyde + glycerone phosphate ⇌ D-fructofuranose 1-phosphate(2-)  (intracellular)
   Genes: CHLRE_01g006950v5 or CHLRE_02g115650v5 or CHLRE_05g234550v5 or CHLRE_02g093450v5

4. ATP:D-fructose-6-phosphate 1-phosphotransferase (MNXR39694_i), EC 2.7.1.11
   H(+) + D-fructofuranose 1,6-bisphosphate(4-) + ADP ⇌ ATP + beta-D-fructofuranose 6-phosphate(2-)  (intracellular)
   Genes: CHLRE_12g553250v5 or CHLRE_06g262900v5 or CHLRE_12g510650v5

5. D-Fructose-1,6-bisphosphate 1-phosphohydrolase (MNXR39683_i), EC 3.1.3.11
   H2O + D-fructofuranose 1,6-bisphosphate(4-) ⇌ beta-D-fructofuranose 6-phosphate(2-) + phosphate  (intracellular)
   Genes: CHLRE_12g510650v5 or CHLRE_12g553250v5 or CHLRE_06g262900v5

6. ATP:D-fructose 6-phosphotransferase (MNXR35952_i), EC 2.7.1.1, 2.7.1.4
   H(+) + ADP + beta-D-fructofuranose 6-phosphate(2-) ⇌ beta-D-fructofuranose + ATP  (intracellular)
   Genes: CHLRE_02g117500v5

7. beta-D-fructose-2,6-bisphosphate 2-phosphohydrolase (MNXR35756_i), EC 3.1.3.25, 3.1.3.46
   H2O + beta-D-fructofuranose 2,6-bisphosphate(4-) ⇌ beta-D-fructofuranose 6-phosphate(2-) + phosphate  (intracellular)
   Genes: CHLRE_16g691888v5 or CHLRE_16g652150v5

8. D-mannose-6-phosphate aldose-ketose-isomerase (MNXR35641_i), EC 5.3.1.8
   beta-D-fructofuranose 6-phosphate(2-) ⇌ D-mannopyranose 6-phosphate(2-)  (intracellular)
   Genes: CHLRE_02g147650v5

9. ATP:D-mannose 6-phosphotransferase (MNXR2949_i), EC 2.7.1.1, 2.7.1.7
   H(+) + D-mannopyranose 6-phosphate(2-) + ADP ⇌ D-mannopyranose + ATP  (intracellular)
   Genes: CHLRE_02g117500v5

10. Protein-N(pai)-phosphohistidine:sugar N(pai)-phosphotransferase (MNXR15097_i), EC 2.7.1.69
   2 H(+) + D-mannopyranose 6-phosphate(2-) + Protein histidine ⇌ D-mannopyranose + Protein N(pi)-phospho-L-histidine  (intracellular)
   Genes: CHLRE_02g117500v5

11. D-mannose 6-phosphate 1,6-phosphomutase (MNXR4351_i), EC 5.4.2.8
   alpha-D-mannose 1-phosphate(2-) ⇌ D-mannopyranose 6-phosphate(2-)  (intracellular)
   Genes: CHLRE_14g626900v5

12. GTP:alpha-D-mannose-1-phosphate guanylyltransferase (MNXR3412_i), EC 2.7.7.13
   H(+) + GTP + alpha-D-mannose 1-phosphate(2-) ⇌ diphosphate(3-) + GDP-alpha-D-mannose  (intracellular)
   Genes: CHLRE_16g672800v5

13. GDP:D-mannose-1-phosphate guanylyltransferase (MNXR55693_i), EC 2.7.7.22
   H(+) + GDP-alpha-D-mannose + phosphate ⇌ H(+) + GDP(2-) + alpha-D-mannose 1-phosphate(2-)  (intracellular)
   Genes: CHLRE_16g672800v5

Genes: CHLRE_01g006950v5, CHLRE_02g115650v5, CHLRE_05g234550v5, CHLRE_02g093450v5, CHLRE_01g029300v5, CHLRE_12g553250v5, CHLRE_06g262900v5, CHLRE_12g510650v5, CHLRE_02g117500v5, CHLRE_16g691888v5, CHLRE_16g652150v5, CHLRE_02g147650v5, CHLRE_14g626900v5, CHLRE_16g672800v5